Organism: Arabidopsis thaliana
Source: MapMan bin assignment (PLAZA 5.0)

Genes assigned to this bin (1):
- ycf3 (photosystem I assembly protein Ycf3)

MapMan bin: Photosynthesis > photophosphorylation > photosystem I > assembly and maintenance > assembly factor (YCF3)
Identifier: 1.1.4.3.3
Parent bin: Photosynthesis > photophosphorylation > photosystem I > assembly and maintenance
